Organism: Secale cereale
Source: MapMan bin assignment (PLAZA 5.0)

Protein kinase (1):
GWHGASIY013652

Alpha-AURORA kinase activator (1):
GWHGASIY022378

SNARE vesicle fusion complex (12):
GWHGASIY029171, GWHGASIY018588, GWHGASIY029169, GWHGASIY043398, GWHGASIY040296, GWHGASIY037796, GWHGASIY029180, GWHGASIY037781, GWHGASIY004522, GWHGASIY000445, GWHGASIY040288, GWHGASIY025952

Assembly protein (3):
GWHGASIY006239, GWHGASIY031904, GWHGASIY035547

Maturation factor (1):
GWHGASIY008305

Phragmoplastin (6):
GWHGASIY002799, GWHGASIY002794, GWHGASIY042990, GWHGASIY004475, GWHGASIY002795, GWHGASIY018388

Phragmoplastin-interacting factor (3):
GWHGASIY000413, GWHGASIY029264, GWHGASIY030014

MapMan bin: Cell cycle organisation > cytokinesis > cell-plate formation
Identifier: 13.4.2
Parent bin: Cell cycle organisation > cytokinesis
Child terms with annotated genes: Cell cycle organisation > cytokinesis > cell-plate formation > protein kinase (alpha-AURORA/AUR) (1); Cell cycle organisation > cytokinesis > cell-plate formation > alpha-AURORA kinase activator (TPXL2/3) (1); Cell cycle organisation > cytokinesis > cell-plate formation > SNARE cell-plate vesicle fusion complex (12); Cell cycle organisation > cytokinesis > cell-plate formation > cell-plate-SNARE assembly protein (SEC11/KEULE) (3); Cell cycle organisation > cytokinesis > cell-plate formation > cell plate maturation factor (AIR9) (1); Cell cycle organisation > cytokinesis > cell-plate formation > phragmoplastin (DRP1) (6); Cell cycle organisation > cytokinesis > cell-plate formation > phragmoplastin-interacting factor (PHIP1) (3)
